Organism: Shigella dysenteriae Sd197. Proteins placed by automatic annotation (unreviewed entries).

Sub-pathway: L-threonine from L-aspartate
Step 1 of 5: aspartate kinase (EC 2.7.2.4). Genes: lysC (SDY_4227, Q328X6)
  L-aspartate + ATP = 4-phospho-L-aspartate + ADP [RHEA:23776]
Step 1 of 5: aspartate kinase (EC 2.7.2.4); homoserine dehydrogenase (EC 1.1.1.3). Genes: metL (SDY_3775, Q32AD4), thrA (SDY_0002, Q32KB6)
  L-aspartate + ATP = 4-phospho-L-aspartate + ADP [RHEA:23776]
  L-homoserine + NAD(+) = L-aspartate 4-semialdehyde + NADH + H(+) [RHEA:15757]
  L-homoserine + NADP(+) = L-aspartate 4-semialdehyde + NADPH + H(+) [RHEA:15761]
Step 2 of 5: aspartate-semialdehyde dehydrogenase (EC 1.2.1.11). Genes: asd (SDY_3579, Q32AV2)
  L-aspartate 4-semialdehyde + phosphate + NADP(+) = 4-phospho-L-aspartate + NADPH + H(+) [RHEA:24284]
Step 5 of 5: threonine synthase (EC 4.2.3.1). Genes: thrC (SDY_0004, Q32KB4)
  O-phospho-L-homoserine + H2O = L-threonine + phosphate [RHEA:10840]

Pathway: L-threonine biosynthesis (amino-acid biosynthesis) in Shigella dysenteriae Sd197.
